# Mismatch repair - Sulfuricella denitrificans
KEGG pathway sdr03430
Organism: Sulfuricella denitrificans (Prokaryotes > Bacteria > Betaproteobacteria > Sulfuricella)
Projected from a reference pathway through KEGG orthologs, so not all of it need apply to this organism.
Class: Genetic Information Processing > Replication and repair

DNA mismatch repair (MMR) is a highly conserved biological pathway that plays a key role in maintaining genomic stability. MMR corrects DNA mismatches generated during DNA replication, thereby preventing mutations from becoming permanent in dividing cells. MMR also suppresses homologous recombination and was recently shown to play a role in DNA damage signaling. Defects in MMR are associated with genome-wide instability, predisposition to certain types of cancer including HNPCC, resistance to certain chemotherapeutic agents, and abnormalities in meiosis and sterility in mammalian systems. The Escherichia coli MMR pathway has been extensively studied and is well characterized. In E. coli, the mismatch-activated MutS-MutL-ATP complex licenses MutH to incise the nearest unmethylated GATC sequence. UvrD and an exonuclease generate a gap. This gap is filled by pol III and DNA ligase. The GATC sites are then methylated by Dam. Several human MMR proteins have been identified based on their homology to E. coli MMR proteins. These include human homologs of MutS and MutL. Although E. coli MutS and MutL proteins are homodimers, human MutS and MutL homologs are heterodimers. The role of hemimethylated dGATC sites as a signal for strand discrimination is not conserved from E. coli to human. Human MMR is presumed to be nick-directed in vivo, and is thought to discriminate daughter and template strands using a strand-specific nick.

Genes
SCD_n01249: DNA mismatch repair protein MutS [K03555]
SCD_n01900: DNA mismatch repair protein MutL [K03572]
SCD_n00049: UvrD/REP helicase [K03657; EC 5.6.2.4]
SCD_n01896: exodeoxyribonuclease VII large subunit [K03601; EC 3.1.11.6]
SCD_n02196: exodeoxyribonuclease VII small subunit [K03602; EC 3.1.11.6]
SCD_n01822: single-stranded-DNA-specific exonuclease RecJ [K07462; EC 3.1.-.-]
SCD_n00654: single-strand-binding protein [K03111]
SCD_n01875: DNA-directed DNA polymerase III, alpha subunit [K02337; EC 2.7.7.7]
SCD_n00002: DNA polymerase III beta chain [K02338; EC 2.7.7.7]
dnaX (SCD_n01510): DNA-directed DNA polymerase [K02343; EC 2.7.7.7]
SCD_n00055: DNA polymerase III subunit delta [K02340; EC 2.7.7.7]
SCD_n01526: DNA polymerase III subunit delta' [K02341; EC 2.7.7.7]
SCD_n00242: DNA polymerase III [K02342; EC 2.7.7.7]
SCD_n00480: exonuclease [K02342; EC 2.7.7.7]
SCD_n01168: DNA polymerase III subunit epsilon [K02342; EC 2.7.7.7]
SCD_n00995: DNA polymerase III subunit epsilon [K02342; EC 2.7.7.7]
SCD_n00810: DNA polymerase III chi subunit, HolC [K02339; EC 2.7.7.7]
ligA (SCD_n01666): DNA ligase [K01972; EC 6.5.1.2]
SCD_n00131: phage DNA methylase [K06223; EC 2.1.1.72]
